Organism: Thalassospira profundimaris. Proteins placed by automatic annotation (unreviewed entries).

Sub-pathway: ADP-L-glycero-beta-D-manno-heptose from D-glycero-beta-D-manno-heptose 7-phosphate
Step 1 of 4: D-glycero-beta-D-manno-heptose-7-phosphate kinase (EC 2.7.1.167); D-glycero-beta-D-manno-heptose 1-phosphate adenylyltransferase (EC 2.7.7.70). Genes: hldE (TH30_01200, A0A367X5M9)
  D-glycero-beta-D-manno-heptose 7-phosphate + ATP = D-glycero-beta-D-manno-heptose 1,7-bisphosphate + ADP + H(+) [RHEA:27473]
  D-glycero-beta-D-manno-heptose 1-phosphate + ATP + H(+) = ADP-D-glycero-beta-D-manno-heptose + diphosphate [RHEA:27465]
Step 3 of 4: D-glycero-beta-D-manno-heptose 1-phosphate adenylyltransferase (EC 2.7.7.70); D-glycero-beta-D-manno-heptose-7-phosphate kinase (EC 2.7.1.167). Genes: hldE (TH25_00255, A0A367XM25)
  D-glycero-beta-D-manno-heptose 1-phosphate + ATP + H(+) = ADP-D-glycero-beta-D-manno-heptose + diphosphate [RHEA:27465]
  D-glycero-beta-D-manno-heptose 7-phosphate + ATP = D-glycero-beta-D-manno-heptose 1,7-bisphosphate + ADP + H(+) [RHEA:27473]
Step 4 of 4: ADP-glyceromanno-heptose 6-epimerase (EC 5.1.3.20). Genes: hldD (TH25_18885, A0A367WTE9), hldD (TH30_10595, A0A367X0G4)
  ADP-D-glycero-beta-D-manno-heptose = ADP-L-glycero-beta-D-manno-heptose [RHEA:17577]

Pathway: ADP-L-glycero-beta-D-manno-heptose biosynthesis (nucleotide-sugar biosynthesis) in Thalassospira profundimaris.
